DUMP biosynthesis in Pseudomonas orientalis

Class: Pyrimidine metabolism. Proteins placed by automatic annotation (unreviewed entries).

Sub-pathway: dUMP from dCTP (dUTP route)
Step 1 of 2: dCTP deaminase (EC 3.5.4.13). Genes: dcd (SAMN04490197_5210, A0A0R3A252)
  dCTP + H2O + H(+) = dUTP + NH4(+) [RHEA:22680]
Step 2 of 2: dUTP diphosphatase (EC 3.6.1.23). Genes: dut (SAMN04490197_3568, A0A0R2ZXL7)
  dUTP + H2O = dUMP + diphosphate + H(+) [RHEA:10248]
